# RNA processing > messenger ribonucleoparticle (mRNP) export > TREX-2 mRNP trafficking complex > component DSS1/Sem1

Organism: Setaria italica
Source: MapMan bin assignment (PLAZA 5.0)

Genes assigned to this bin (2):
- Seita.5G045600
- Seita.5G153100

Identifier: 16.10.2.4
Parent bin: RNA processing > messenger ribonucleoparticle (mRNP) export > TREX-2 mRNP trafficking complex
